Organism: Rahnella aquatilis CIP 78.65 = ATCC 33071. Proteins placed by automatic annotation (unreviewed entries).

Member: dTDP-4-dehydrorhamnose 3,5-epimerase (EC 5.1.3.13). Genes: Rahaq2_1834 (H2IUQ9)
  dTDP-4-dehydro-6-deoxy-alpha-D-glucose = dTDP-4-dehydro-beta-L-rhamnose [RHEA:16969]
Member: dTDP-4-dehydrorhamnose reductase (EC 1.1.1.133). Genes: Rahaq2_1832 (H2IUQ7)
  dTDP-beta-L-rhamnose + NADP(+) = dTDP-4-dehydro-beta-L-rhamnose + NADPH + H(+) [RHEA:21796]

Pathway: dTDP-L-rhamnose biosynthesis (carbohydrate biosynthesis) in Rahnella aquatilis CIP 78.65 = ATCC 33071.
